Pathway: Cationic antimicrobial peptide (CAMP) resistance - Marinitoga sp. 1137
KEGG pathway marn01503
Organism: Marinitoga sp. 1137 (Prokaryotes > Bacteria > Thermotogota > Marinitoga)
Projected from a reference pathway through KEGG orthologs, so not all of it need apply to this organism.
Only part of this genome's gene assignments is listed here.
Class: Human Diseases > Drug resistance: antimicrobial

Genes:
LN42_08370: hypothetical protein [K01448; EC 3.5.1.28]
LN42_10540: serine protease [K04771; EC 3.4.21.107]
